# Coenzyme metabolism > FMN/FAD biosynthesis > lumazine synthase (RibE)

Organism: Vanilla planifolia
Source: MapMan bin assignment (PLAZA 5.0)

Genes assigned to this bin (1):
- HPP92_005601

Identifier: 7.10.7
Parent bin: Coenzyme metabolism > FMN/FAD biosynthesis
